EMBL GEMs Streptomyces avermitilis MA 4680 NBRC 14893, a genome-scale metabolic model of Streptomyces avermitilis MA 4680 NBRC 14893: subsystems with one or two reactions
The model file names no subsystems; reactions are grouped by the subsystem or pathway that their identifiers have in BiGG, VMH, KEGG or MetaCyc, so a group may be only a fragment of its pathway.

- (R)-3-Hydroxydodecanoyl-[acyl-carrier protein] + CoA ⇌ Acyl carrier protein + (R)-3-Hydroxydodecanoyl-CoA in the cytosol. 3 Hydroxyacyl ACPCoA Transacylase, no gene assigned.
- 3-Oxododecanoyl-CoA + H+ + NADPH ⇌ NADP+ + (R)-3-Hydroxydodecanoyl-CoA in the cytosol. R  Hydroxyacyl CoANADP oxidoreductase, encoded by WP_010987605.1.
Subsystem: PHAs Metabolism

- CoA + 3-Oxoadipyl-CoA → Acetyl-CoA + Succinyl-CoA in the cytosol. 3-oxoadipyl-CoA thiolase (EC 2.3.1.174), encoded by WP_010983043.1 or WP_010987244.1.
Subsystem: Benzoate degradation

- 4-Aminobutanal + H2O + NADP+ → 4-Aminobutanoate + 2 H+ + NADPH in the cytosol. 4-Aminobutyraldehyde:NAD+ oxidoreductase (EC 1.2.1.3), encoded by WP_010988572.1.
Subsystem: Urea cycle and metabolism of amino groups

- N-Acetyl-D-glucosamine 6-phosphate ⇌ N-Acetyl-D-glucosamine 1-phosphate in the cytosol. Phosphoacetylglucosamine mutase (EC 5.4.2.3), encoded by WP_010986365.1.
Subsystem: Aminosugars metabolism

- DAMP + DATP ⇌ 2 DADP in the cytosol. Adenylate kinase (d form), encoded by WP_010986357.1.
- ATP + H+ + Sulfate → Adenosine 5'-phosphosulfate + Diphosphate in the cytosol. Sulfate adenylyltransferase (EC 2.7.7.4), encoded by WP_010983571.1 and WP_062804690.1.
Subsystem: Nucleotides

- Adenosine + GTP → AMP + GDP + H+ in the cytosol. Adenosine kinase, encoded by WP_037646724.1.
- Adenosine + DGTP → AMP + DGDP + H+ in the cytosol. Adenosine kinase, encoded by WP_037646724.1.
Subsystem: Purine synthesis

- Acetamide [extracellular space] ⇌ Acetamide [cytosol]. Acetamide transport, extracellular, no gene assigned.
Subsystem: Transport of unknown mechanism

- 5-amino-1-(5-phospho-D-ribosyl)imidazole + H2O → 4-Amino-5-hydroxymethyl-2-methylpyrimidine + Glycolaldehyde + 0.5 O2 + Phosphate in the cytosol. 4 amino 5 hydroxymethyl 2 methylpyrimidine synthetase, encoded by WP_010985692.1.
- Dethiobiotin + 2 Sulfur → Biotin + H+ + Hydrogen sulfide in the cytosol. Biotin synthase (EC 2.8.1.6), encoded by WP_010988488.1.
Subsystem: Coenzymes and prosthetic groups

- 5-amino-1-(5-phospho-D-ribosyl)imidazole + CO2 ⇌ 5-amino-1-(5-phospho-D-ribosyl)imidazole-4-carboxylate + H+ in the cytosol. Phosphoribosylaminoimidazole carboxylase (EC 4.1.1.21), encoded by WP_010986427.1 or (WP_010986427.1 and WP_037647894.1) or (WP_010986453.1 and WP_037647894.1).
Subsystem: IMP Biosynthesis

- Allantoin [extracellular space] + H+ [extracellular space] ⇌ Allantoin [cytosol] + H+ [cytosol]. Allantoin transport in via proton symport, encoded by WP_037647313.1.
- ATP + IDP → ADP + ITP in the cytosol. Nucleoside diphosphate kinase  ATPIDP (EC 2.7.4.6), encoded by WP_010986856.1.
Subsystem: Purine metabolism

- 2-Demethylmenaquinone 8 + S-Adenosyl-L-methionine + H+ → S-Adenosyl-L-homocysteine + Menaquinol 8 in the cytosol. S-adenosylmethione:2-demthylmenaquinone methyltransferase (menaquinone 8), encoded by WP_010986254.1.
Subsystem: Ubiquinone Biosynthesis

- ATP [cytosol] + H2O [cytosol] + L-Arginine [extracellular space] → ADP [cytosol] + L-Arginine [cytosol] + H+ [cytosol] + Phosphate [cytosol]. L-arginine transport via ABC system (EC 3.6.3.21), encoded by WP_010984416.1 and WP_010986632.1 and WP_010987800.1.
Subsystem: ATP-driven transport

- L-Arginine + H2O → Ornithine + Urea in the cytosol. Arginase (EC 3.5.3.1), encoded by WP_010983334.1.
Subsystem: Urea cycle/amino group metabolism

- Betaine aldehyde + H2O + NADP+ → Glycine betaine + 2 H+ + NADPH in the cytosol. Betaine-aldehyde dehydrogenase (EC 1.2.1.8), encoded by WP_010983061.1.
Subsystem: Alternate Carbon and Nitrogen source, Amines and Polyamines Metabolism

- NAD+ + R R 2 3 Butanediol ⇌ H+ + NADH + R Acetoin in the cytosol. R R  butanediol dehydrogenase (EC 1.1.1.4), encoded by WP_010981985.1.
- CO2 + H2O ⇌ H+ + Bicarbonate in the cytosol. HCO3 equilibration reaction (EC 4.2.1.1), encoded by WP_010983650.1 or WP_010986024.1 or WP_010987059.1 or WP_010987514.1 (can also be spontaneous).
Subsystem: Butanoate metabolism

- O2 + Catechol → 2-Hydroxymuconate semialdehyde in the cytosol. Catechol 2 3 dioxygenase (EC 1.13.11.2), encoded by WP_010983054.1.
- H2O + 2-Hydroxymuconate semialdehyde → Formate + 2 H+ + 2-Oxopent-4-enoate in the cytosol. 2 hydroxymuconic semi aldehyde (EC 3.7.1.9), encoded by WP_010983185.1.
Subsystem: Aromatic Compounds Degradation, Toluene Pathway

- Dihydroneopterin → Glycolaldehyde + 2 Amino 4 hydroxy 6 hydroxymethyl 7 8 dihydropteridine in the cytosol. Dihydroneopterin aldolase, encoded by WP_010986094.1.
Subsystem: Folate biosynthesis

- (S)-Dihydroorotate + Menaquinone 6 ⇌ Orotate + Menaquinol 6 in the cytosol. DHORD3 (EC 1.3.3.1), encoded by WP_010988266.1.
Subsystem: UTP/CTP de novo Synthesis

- 124 H2O + Celluose (n=500 repeating units, beta-1,4 glc) → 125 Cellulose (n=4 repeating units) in the extracellular space. Endoglucanase (beta-1,4 glc) (extracellular), encoded by WP_010984010.1.
Subsystem: Cellulose Metabolism

- Formate + NAD+ → CO2 + NADH in the cytosol. Formate dehydrogenase (EC 1.2.1.2), encoded by WP_010983276.1 and WP_010987627.1.
Subsystem: Methane metabolism

- CO2 + H+ + Ferredoxin (reduced form 4:2) → Formate + Ferredoxin (oxidized form 4:2) in the cytosol. Formate Dehydrogenase(Ferredoxin dependent), encoded by WP_010983273.1.
Subsystem: Wood Ljungadhl Pathway

- 2 Flavodoxin semi oxidized + NADPH → 2 Flavodoxin reduced + H+ + NADP+ in the cytosol. Flavodoxin reductase (NADPH), no gene assigned.
Subsystem: Iron uptake and metabolism

- H+ + NADP+ + 2 Reduced ferredoxin ⇌ NADPH + 2 Oxidized ferredoxin in the cytosol. Ferredoxin---NADP+ reductase (EC 1.18.1.2), no gene assigned.
Subsystem: Photosynthesis

- NADP+ + Reduced ferredoxin ⇌ H+ + NADPH + Oxidized ferredoxin in the cytosol. FRDO (EC 1.18.1.2), encoded by WP_010986296.1 and WP_010986297.1.
Subsystem: Respiratory chain

- 5,6,7,8-Tetrahydrofolate + S Aminomethyldihydrolipoylprotein → 5,10-Methylenetetrahydrofolate + Ammonium + Dihydrolipolprotein in the cytosol. Glycine cleavage complex (EC 2.1.2.10), encoded by WP_010984205.1 or (WP_010984205.1 and WP_010984206.1).
Subsystem: One carbon pool by folate

- (R)-S-Lactoylglutathione ⇌ Reduced glutathione + Methylglyoxal in the cytosol. Glyoxalase I; Ni-dependent (EC 4.4.1.5), encoded by WP_010986805.1.
Subsystem: Calvin cycle/Pentose phosphate pathway

- 2 Reduced glutathione + Hydrogen peroxide → Oxidized glutathione + 2 H2O in the cytosol. Glutathione peridoxase (EC 1.11.1.9), encoded by WP_010985209.1.
- ATP + 2 H2O + 5-Oxoproline → ADP + L-Glutamate + H+ + Phosphate in the cytosol. 5-Oxoproline amidohydrolase (ATP-hydrolysing) (ir) (EC 3.5.2.9), encoded by WP_010988358.1.
Subsystem: Glutathione metabolism

- Hydroxymethylglutaryl CoA → Acetoacetate + Acetyl-CoA in the cytosol. Hydroxymethylglutaryl-CoA lyase (EC 4.1.3.4), encoded by WP_010986680.1.
Subsystem: Terpenoid backbone biosynthesis

- 2 H+ [cytosol] + H2 [cytosol] + Menaquinone 8 [cytosol] → Menaquinol 8 [cytosol] + 2 H+ [extracellular space]. Hydrogenase (menaquinone8: 2 protons), encoded by WP_010988761.1 and WP_010988762.1.
- 3 H+ [cytosol] + NADH [cytosol] + Ubiquinone [cytosol] → NAD+ [cytosol] + 2 H+ [extracellular space] + Ubiquinol [cytosol]. NADH dehydrogenase, encoded by WP_010983274.1 or WP_010988843.1.
Subsystem: Energy Metabolism

- H+ [extracellular space] + Isocitrate [extracellular space] ⇌ H+ [cytosol] + Isocitrate [cytosol]. Isocitrate transport inout via proton symport, encoded by WP_010987992.1.
Subsystem: ICIT transport

- Acetyl-CoA + 20 H+ + 7 Malonyl-CoA + 14 NADPH → 7 CO2 + 8 CoA + 6 H2O + Hexadecanoate (n-C16:0) + 14 NADP+ in the cytosol. B-ketoacyl synthetase (palmitate, n-C16:0) (EC 2.3.1.85), encoded by WP_010983729.1 and WP_010987187.1.
Subsystem: Fatty acid elongation

- Potassium [cytosol] + H+ [extracellular space] → H+ [cytosol] + Potassium [extracellular space]. Potassium transport out via proton antiport, encoded by WP_010988784.1.
- Nitrite [cytosol] → Nitrite [extracellular space]. Nitrite transport, extracellular, encoded by WP_010986524.1.
Subsystem: Channel-type facilitator

- H2O + Laminaribiose → 2 D-Glucose in the cytosol. Laminaribiase, encoded by WP_010984014.1 or WP_010986388.1.
- 14 H2O + Laminarin (n=30 repeat units, beta -1,3 glc) → 15 Laminaribiose in the extracellular space. Laminarinase (extracellular), encoded by WP_010988837.1.
Subsystem: Laminarine Metabolism

- D-Glucose 6-phosphate → 1D-myo-Inositol 1-phosphate in the cytosol. Myo Inositol 1 phosphate synthase (EC 5.5.1.4), encoded by WP_010985721.1 or WP_010986690.1.
Subsystem: Inositol phosphate metabolism

- CoA + NAD+ + Propanal ⇌ H+ + NADH + Propanoyl-CoA in the cytosol. Methylmalonate-semialdehyde dehydrogenase (propanol) (EC 1.2.1.87), encoded by WP_010986745.1.
Subsystem: 1 2 Propanediol Catabolism

- CoA + Malonate semialdehyde + NAD+ → Acetyl-CoA + CO2 + NADH in the cytosol. Methylmalonate-semialdehyde dehydrogenase (malonic semialdehyde) (EC 1.2.1.27), encoded by WP_010986745.1.
Subsystem: Inositol Metabolism

- Maltoheptaose → Maltooligosyltrehalose in the cytosol. MOTS, encoded by WP_010983592.1.
- H2O + Maltooligosyltrehalose → Maltopentaose + Trehalose in the cytosol. MOTH, encoded by WP_010983599.1.
Subsystem: Sugar Metabolism

- ATP + Deamino-NAD+ + L-Glutamine + H2O → AMP + L-Glutamate + H+ + NAD+ + Diphosphate in the cytosol. Nicotinate-mononucleotide adenylyltransferase (EC 6.3.5.1), encoded by WP_010987350.1.
- H2O + NMN → Phosphate + N Ribosylnicotinamide C11H15N2O5 in the cytosol. Nicotinamide ribonucleotide phosphohydrolase (EC 3.1.3.5), no gene assigned.
Subsystem: NAD Metabolism

- H+ + Nicotinate + 5-Phospho-alpha-D-ribose 1-diphosphate → Nicotinate D-ribonucleotide + Diphosphate in the cytosol. NAPRTase (EC 2.4.2.11), encoded by WP_010986562.1.
Subsystem: Nicotinate and nicotinamide metabolism

- H+ + Ammonia ⇌ Ammonium in the cytosol. Ammomnium proton dissociation, spontaneous (no gene).
Subsystem: Other

- ATP + H2O → ADP + H+ + Phosphate in the cytosol. Nucleoside-triphosphatase (ATP) (EC 3.6.4.9), encoded by WP_010985909.1 or WP_010988077.1 or WP_037647445.1.
- ATP + H2O → ADP + H+ + Phosphate in the cytosol. ATP maintenance requirement (EC 3.6.1.15, 3.6.1.3, 3.6.1.5), spontaneous (no gene).
Subsystem: Biomass and maintenance functions

- Nitrate + Reduced thioredoxin → H2O + Nitrite + Oxidized thioredoxin in the cytosol. NTRARz, encoded by WP_010984662.1.
Subsystem: Nitrite metabolism

- H+ + Oxalate → CO2 + Formate in the cytosol. Oxalate decarboxylase (EC 4.1.1.2), encoded by WP_037645953.1.
Subsystem: Photorespiration/Glyoxylate Degredation

- Phenylacetic acid [extracellular space] ⇌ Phenylacetic acid [periplasm]. Phenylacetic acid transport via outer membrane porin, encoded by WP_010986615.1.
Subsystem: Aromatic Acid Breakdown

- H+ + Pyruvate + Lipoamide → CO2 + S-Acetyldihydrolipoamide in the cytosol. Pyruvate dehydrogenase (lipoamide) (EC 1.2.4.1), encoded by WP_010985787.1 and WP_010985788.1.
- CoA + S-Acetyldihydrolipoamide ⇌ Acetyl-CoA + Dihydrolipoamide in the cytosol. Pyruvate dehydrogenase (dihydrolipoamide) reversible (EC 2.3.1.12), encoded by WP_010985789.1.
Subsystem: Gluconeogenesis

- ATP + Diphosphate → ADP + Inorganic triphosphate in the cytosol. Polyphosphate kinase, encoded by WP_010982712.1 or WP_037650772.1.
- ATP + Phosphate → ADP + Diphosphate in the cytosol. Polyphosphate kinase, encoded by WP_010982712.1.
Subsystem: Respiration

- D-4'-Phosphopantothenate + ATP + L-Cysteine → N-((R)-4-Phosphopantothenoyl)-L-cysteine + AMP + H+ + Diphosphate in the cytosol. 4'-Phosphopantothenate:L-cysteine ligase (EC 6.3.2.5), encoded by WP_037646585.1.
Subsystem: CoA Biosynthesis

- O2 + Pyridoxine → Hydrogen peroxide + Pyridoxal in the cytosol. Pyridoxine oxidase (EC 1.4.3.5), encoded by WP_010985289.1.
Subsystem: Vitamin B6 metabolism

- 2 Hydrogen peroxide + Pyridoxamine → 2 H2O + Ammonium + 0.5 O2 + Pyridoxal in the cytosol. Pyridoxal oxidase (EC 1.4.3.5), encoded by WP_010985289.1.
Subsystem: Pyridoxine Metabolism

- H2O + Raffinose → D-Fructose + Melibiose in the periplasm. Raffinose hydrolase (EC 3.2.1.26), no gene assigned.
Subsystem: Alternate Carbon source

- H+ [extracellular space] + D-Sorbitol [extracellular space] → H+ [cytosol] + D-Sorbitol [cytosol]. D sorbitol transport in via proton symport, no gene assigned.
Subsystem: Secondary transporters

- Fe2+ + Sirohydrochlorin 2 → 2 H+ + Siroheme in the cytosol. SHCHF2, encoded by WP_010988195.1.
Subsystem: Cofactor Metabolism

- Pyruvate + L-Serine ⇌ L-Alanine + Hydroxypyruvate in the cytosol. Serine-pyruvate aminotransferase (EC 2.6.1.51), encoded by WP_037646967.1.
Subsystem: Alanine, aspartate and glutamate metabolism

- H+ + NADPH + Succinyl-CoA ⇌ CoA + NADP+ + Succinic semialdehyde in the cytosol. Succinyl-coA reductase (NADPH) (EC 1.2.1.76), encoded by WP_010988554.1.
Subsystem: Oxidoreduction of electron transfer metabolites

- Hydrogen peroxide + Reduced thioredoxin → 2 H2O + Oxidized thioredoxin in the cytosol. Hydrogen peroxide reductase (thioredoxin) (EC 1.11.1.16), encoded by (WP_010985731.1 and WP_010986580.1) or (WP_010986580.1 and WP_010988742.1) or (WP_010986580.1 and WP_037647185.1).
Subsystem: Cofactor and Prosthetic Group Metabolism

- 2-Oxoglutarate + L-Tryptophan ⇌ L-Glutamate + Indolepyruvate in the cytosol. Tryptophan transaminase (EC 2.6.1.27), encoded by WP_010987012.1 or WP_010988326.1.
Subsystem: Tryptophan metabolism

- 2 H+ + H2O + Urea → CO2 + 2 Ammonium in the cytosol. Urease (EC 3.5.1.5), encoded by WP_010984147.1 and WP_010988499.1 and WP_010988500.1.
Subsystem: UREA CYCLE

- ATP [cytosol] + H2O [cytosol] + Urea [periplasm] → ADP [cytosol] + H+ [cytosol] + Phosphate [cytosol] + Urea [cytosol]. Urea transport via ABC system (periplasm), encoded by WP_010982629.1 and WP_010982630.1 and WP_010982631.1 and WP_010982632.1 and WP_037646105.1.
Subsystem: Transport, ABC system